EMBL GEMs Allochromatium warmingii DSM 173: Tyrosine, Tryptophan, and Phenylalanine Metabolism
Organism: Allochromatium warmingii DSM 173
19 reactions and 20 genes.
The model file names no subsystems; reactions are grouped by the subsystem or pathway that their identifiers have in BiGG, VMH, KEGG or MetaCyc, so a group may be only a fragment of its pathway.

reaction | equation | compartment | EC | gene rule | PMID
3-deoxy-D-arabino-heptulosonate 7-phosphate synthetase | D-Erythrose 4-phosphate + H2O + Phosphoenolpyruvate => 2-Dehydro-3-deoxy-D-arabino-heptonate 7-phosphate + Phosphate | cytosol | 2.5.1.54 | WP_091333627.1 | -
3-dehydroquinate synthase | 2-Dehydro-3-deoxy-D-arabino-heptonate 7-phosphate => 3-Dehydroquinate + Phosphate | cytosol | 4.2.3.4 | WP_091332565.1 | -
3-dehydroquinate dehydratase, irreversible | 3-Dehydroquinate => 3-Dehydroshikimate + H2O | cytosol | 4.2.1.10 | WP_091333572.1 | -
Shikimate dehydrogenase | 3-Dehydroshikimate + H+ + NADPH <=> NADP+ + Shikimate | cytosol | 1.1.1.282 | WP_091333662.1 | -
Shikimate kinase | ATP + Shikimate => ADP + H+ + Shikimate 5-phosphate | cytosol | 2.7.1.71 | WP_091332564.1 | -
3-phosphoshikimate 1-carboxyvinyltransferase | Phosphoenolpyruvate + Shikimate 5-phosphate <=> 5-O-(1-Carboxyvinyl)-3-phosphoshikimate + Phosphate | cytosol | 2.5.1.19 | WP_091334745.1 | -
Chorismate synthase | 5-O-(1-Carboxyvinyl)-3-phosphoshikimate => Chorismate + Phosphate | cytosol | 4.2.3.5 | WP_091332988.1 | -
Anthranilate synthase | Chorismate + L-Glutamine => Anthranilate + L-Glutamate + H+ + Pyruvate | cytosol | 4.1.3.27 | WP_091334791.1 or (WP_091332244.1 and WP_091334935.1) | -
Anthranilate phosphoribosyltransferase | Anthranilate + 5-Phospho-alpha-D-ribose 1-diphosphate => Diphosphate + N-(5-Phospho-D-ribosyl)anthranilate | cytosol | 2.4.2.18 | WP_091334791.1 or WP_091334933.1 | -
Phosphoribosylanthranilate isomerase (irreversible) | N-(5-Phospho-D-ribosyl)anthranilate => 1-(2-Carboxyphenylamino)-1-deoxy-D-ribulose 5-phosphate | cytosol | 5.3.1.24 | WP_091334907.1 | -
Indole-3-glycerol-phosphate synthase | 1-(2-Carboxyphenylamino)-1-deoxy-D-ribulose 5-phosphate + H+ => C'-(3-Indolyl)-glycerol 3-phosphate + CO2 + H2O | cytosol | 4.1.1.48 | WP_091334932.1 | -
Tryptophan synthase (indoleglycerol phosphate) | C'-(3-Indolyl)-glycerol 3-phosphate + L-Serine => Glyceraldehyde 3-phosphate + H2O + L-Tryptophan | cytosol | 4.2.1.20 | WP_091334903.1 and WP_091334905.1 | -
Tryptophan synthase (indoleglycerol phosphate) | C'-(3-Indolyl)-glycerol 3-phosphate => Glyceraldehyde 3-phosphate + Indole | cytosol | 4.2.1.20 | WP_091334903.1 | -
Tryptophan synthase (indole) | Indole + L-Serine => H2O + L-Tryptophan | cytosol | 4.2.1.20 | WP_091334905.1 | -
Phenylalanine transaminase | 2-Oxoglutarate + L-Phenylalanine <=> L-Glutamate + Phenylpyruvate | cytosol | 2.6.1.9 | WP_091334102.1 or WP_091334243.1 or WP_091334303.1 or WP_091335224.1 | -
Tyrosine transaminase | 2-Oxoglutarate + L-Tyrosine <=> 3-(4-Hydroxyphenyl)pyruvate + L-Glutamate | cytosol | 2.6.1.1, 2.6.1.5, 2.6.1.57 | WP_091334102.1 or WP_091334243.1 or WP_091334303.1 | -
Chorismate mutase | Chorismate => Prephenate | cytosol | 5.4.99.5 | WP_091334110.1 | -
Prephenate dehydrogenase | NAD+ + Prephenate => 3-(4-Hydroxyphenyl)pyruvate + CO2 + NADH | cytosol | 1.3.1.12 | WP_091334745.1 | -
Prephenate dehydratase | H+ + Prephenate => CO2 + H2O + Phenylpyruvate | cytosol | 4.2.1.91 | WP_091334110.1 | -